Photosynthesis > photophosphorylation > photosystem I > PS-I complex > component PsaH
Amborella trichopoda, MapMan bin assignment (PLAZA 5.0)

Identifier: 1.1.4.2.8
Parent bin: Photosynthesis > photophosphorylation > photosystem I > PS-I complex

Genes assigned to this bin (1):
- ATR0315G019
